Phospholipid metabolism in Protaetiibacter intestinalis

Class: Lipid metabolism. Proteins placed by automatic annotation (unreviewed entries).

Other members. Genes: pgsA (D7I47_00115, A0A387B6H9), D7I47_13835 (A0A387BL47)
